Predicted complex BORCS6-CEP250-CLIP2-ODF2L
Organism: Homo sapiens
Complex Portal accession: CPX-19253

Components:
1. BORCS6 (BLOC-1-related complex subunit 6, UniProt Q96GS4)
2. CEP250 (Centrosome-associated protein CEP250, UniProt Q9BV73)
3. CLIP2 (CAP-Gly domain-containing linker protein 2, UniProt Q9UDT6)
4. ODF2L (Protein BCAP, UniProt Q9ULJ1)

hu.MAP: huMAP3_01058.1
Evidence: machine learning method evidence used in automatic assertion (ECO:0008004)